Target: Lgr5
Organism: Rattus norvegicus (translated from human by orthology)
Identifier: D4AC13
Protein name: Leucine-rich repeat-containing G protein-coupled receptor 5

Regulation collected from pathway and interaction resources:
A6IS66 activates Lgr5 [CellPhoneDB, CellTalkDB, Fantom5, Guide2Pharma, HINT, HPMR, ICELLNET, IntAct, Ramilowski2015, connectomeDB2020, iTALK, scConnect; PMID 21693646, 24349440, 23756651, 23809763]
Rspo3 activates Lgr5 [CellPhoneDB, CellTalkDB, EMBRACE, Fantom5, Guide2Pharma, HPMR, ICELLNET, Ramilowski2015, SIGNOR, connectomeDB2020, iTALK, scConnect; PMID 21693640, 21693646, 29405118, 29769720]
Rspo2 activates Lgr5 [CellPhoneDB, CellTalkDB, EMBRACE, Fantom5, Guide2Pharma, HPMR, ICELLNET, Ramilowski2015, SIGNOR, connectomeDB2020, iTALK, scConnect; PMID 2169364621693640, 21693646, 29769720]
Rspo4 activates Lgr5 [CellPhoneDB, CellTalkDB, Fantom5, Guide2Pharma, HPMR, ICELLNET, Ramilowski2015, connectomeDB2020, iTALK, scConnect; PMID 2169364621693640, 21693646]
Wnt3a acts on Lgr5 [CellTalkDB; PMID 22473993]
A0A0G2JSI8 regulates transcription of Lgr5 [HTRIdb; PMID 20610535]
A6IXY6 induces transcription of Lgr5 [ENCODE-proximal, TRRUST, DoRothEA confidence D; PMID 21436631]
A6JLE7 induces transcription of Lgr5 [TRRUST, DoRothEA confidence D; PMID 23793848]
A6K4S7 induces transcription of Lgr5 [ExTRI, NTNU.Curated; PMID 23752226]
Neurog1 (Neurogenin-1) induces transcription of Lgr5 [ExTRI, NTNU.Curated; PMID 19813087]